A KEGG organism pathway
Organism: Zymomonas mobilis subsp. mobilis CP4 = NRRL B-14023 (Prokaryotes > Bacteria > Alphaproteobacteria > Zymomonas)
Projected from a reference pathway through KEGG orthologs, so not all of it need apply to this organism.

[Genes]
ZCP4_1598: NTP pyrophosphohydrolase [K08311; EC 3.6.1.-]
ZCP4_1053: RNAse E [K08300; EC 3.1.26.12]
ZCP4_1550: enolase [K01689; EC 4.2.1.11]
ZCP4_0729: polyribonucleotide nucleotidyltransferase [K00962; EC 2.7.7.8]
ZCP4_1714: DNA/RNA helicase, superfamily II [K11927; EC 5.6.2.7]
ZCP4_0230: RNAse R [K12573; EC 3.1.13.1]
ZCP4_1219: transcription termination factor Rho [K03628]
ZCP4_1316: putative hydrolase of the metallo-beta-lactamase superfamily [K12574; EC 3.1.-.-]
ZCP4_0632: chaperone protein DnaK [K04043]
ZCP4_1253: chaperonin GroL [K04077; EC 5.6.1.7]
ZCP4_0923: RNA-binding protein Hfq [K03666]
ZCP4_0584: polyphosphate kinase 1 [K00937; EC 2.7.4.1]
ZCP4_0269: tRNA nucleotidyltransferase/poly(A) polymerase [K00970; EC 2.7.7.19]

This pathway is RNA degradation - Zymomonas mobilis subsp. mobilis CP4 = NRRL B-14023.
KEGG pathway zmi03018
Class: Genetic Information Processing > Folding, sorting and degradation
